Alanine and Aspartate Metabolism in Rickettsia amblyommatis Ac37
Subsystem of EMBL GEMs Rickettsia amblyommatis Ac37, a genome-scale metabolic model of Rickettsia amblyommatis Ac37. It holds 3 reactions and 2 genes.
The model file names no subsystems; reactions are grouped by the subsystem or pathway that their identifiers have in BiGG, VMH, KEGG or MetaCyc, so a group may be only a fragment of its pathway.

1. Alanine racemase, EC 5.1.1.1
   L-Alanine <=> D-Alanine  (cytosol)
   Genes: WP_053350891.1

2. Asparagine synthase (glutamine-hydrolysing), EC 6.3.5.4
   L-Aspartate + ATP + L-Glutamine + H2O => AMP + L-Asparagine + L-Glutamate + H+ + Diphosphate  (cytosol)

3. Aspartate transaminase, EC 2.6.1.1
   2-Oxoglutarate + L-Aspartate <=> L-Glutamate + Oxaloacetate  (cytosol)
   Genes: WP_045800156.1

Genes: WP_053350891.1, WP_045800156.1